Organism: Marchantia polymorpha
Source: MapMan bin assignment (MapMan store resource 538)

Component (2):
mapoly0006s0183 mapoly0125s0009

GTPase component (1):
mapoly0103s0007

MapMan bin: RNA processing > RNA homeostasis > NMD Nonsense-Mediated Decay > eRF1-eRF3 aberrant mRNA detection complex
Identifier: 16.4.6.1
Parent bin: RNA processing > RNA homeostasis > NMD Nonsense-Mediated Decay
Child terms with annotated genes: RNA processing > RNA homeostasis > NMD Nonsense-Mediated Decay > eRF1-eRF3 aberrant mRNA detection complex > component eRF1 (2); RNA processing > RNA homeostasis > NMD Nonsense-Mediated Decay > eRF1-eRF3 aberrant mRNA detection complex > GTPase component eRF3 (1)
